Virion - Rotavirus - Phaethon lepturus (White-tailed tropicbird)
KEGG pathway plet03271
Organism: Phaethon lepturus (White-tailed tropicbird) (Eukaryotes > Animals > Birds > other Neoaves)
The steps and any description are KEGG's general ones. This genome's genes are matched to them by orthology.
Class: Genetic Information Processing > Information processing in viruses

## Genes
  ITGA2 (104626386): integrin alpha-2 [K06481]
  ITGB1 (104619310): integrin beta-1 [K05719]
